A KEGG organism pathway
Organism: Caulobacter flavus (Prokaryotes > Bacteria > Alphaproteobacteria > Caulobacter)
Genes are placed on KEGG's reference pathway by orthology. The organism may not use every step.

Reactions
- Succinate semialdehyde => Succinate. Succinate semialdehyde + NAD+ + H2O <=> Succinate + NADH + H+ (R00713, EC 1.2.1.16). Catalysed by succinate-semialdehyde dehydrogenase / glutarate-semialdehyde dehydrogenase: gabD (C1707_11925).
- Succinate semialdehyde => Succinate. Succinate semialdehyde + NADP+ + H2O <=> Succinate + NADPH + H+ (R00714, EC 1.2.1.16, 1.2.1.79). Catalysed by succinate-semialdehyde dehydrogenase / glutarate-semialdehyde dehydrogenase: gabD.
- L-Glutamate <=> Ammonia + 2-Oxoglutarate. L-Glutamate + NAD+ + H2O <=> 2-Oxoglutarate + Ammonia + NADH + H+ (R00243, EC 1.4.1.2). Catalysed by glutamate dehydrogenase: C1707_04630.
- L-Glutamate <=> Ammonia + 2-Oxoglutarate. L-Glutamate + NADP+ + H2O <=> 2-Oxoglutarate + Ammonia + NADPH + H+ (R00248, EC 1.4.1.13). Catalysed by glutamate synthase (NADPH) large chain: C1707_06675; glutamate synthase (NADPH) small chain: C1707_06680.
- L-Glutamine + 2-Oxoglutarate => L-Glutamate. 2 L-Glutamate + NADP+ <=> L-Glutamine + 2-Oxoglutarate + NADPH + H+ (R00114, EC 1.4.1.13). Catalysed by glutamate synthase (NADPH) large chain: C1707_06675; glutamate synthase (NADPH) small chain: C1707_06680.
- L-Glutamate => L-Glutamine. ATP + L-Glutamate + Ammonia <=> ADP + Orthophosphate + L-Glutamine (R00253, EC 6.3.1.2). Catalysed by glutamine synthetase: C1707_11935, C1707_11975, glnA (C1707_20080).
- L-Glutamine => Ammonia + L-Glutamate. L-Glutamine + H2O <=> L-Glutamate + Ammonia (R00256, EC 3.5.1.2, 6.3.5.5). Catalysed by glutaminase: C1707_04400; carbamoyl-phosphate synthase large subunit: C1707_13080; carbamoyl-phosphate synthase small subunit: C1707_00430; phosphoribosylformylglycinamidine synthase subunit PurQ / glutaminase: C1707_11710.
- L-Glutamine => Carbamoyl phosphate. 2 ATP + L-Glutamine + HCO3- + H2O <=> 2 ADP + Orthophosphate + L-Glutamate + Carbamoyl phosphate (R00575, EC 6.3.5.5). Catalysed by carbamoyl-phosphate synthase large subunit: C1707_13080; carbamoyl-phosphate synthase small subunit: C1707_00430.
- L-Glutamine => D-Glucosamine 6-phosphate. L-Glutamine + D-Fructose 6-phosphate <=> L-Glutamate + D-Glucosamine 6-phosphate (R00768, EC 2.6.1.16). Catalysed by glutamine---fructose-6-phosphate transaminase (isomerizing): glmS (C1707_04835), C1707_07005.
- L-Glutamine => 5-Phosphoribosylamine. 5-Phosphoribosylamine + Diphosphate + L-Glutamate <=> L-Glutamine + 5-Phospho-alpha-D-ribose 1-diphosphate + H2O (R01072, EC 2.4.2.14). Catalysed by amidophosphoribosyltransferase: C1707_17240.
- (S)-1-Pyrroline-5-carboxylate <=> L-Glutamate. (S)-1-Pyrroline-5-carboxylate + NAD+ + 2 H2O <=> L-Glutamate + NADH + H+ (R00707, EC 1.2.1.88). Catalysed by RHH-type transcriptional regulator, proline utilization regulon repressor / proline dehydrogenase / delta 1-pyrroline-5-carboxylate dehydrogenase: C1707_10880.
- (S)-1-Pyrroline-5-carboxylate <=> L-Glutamate. (S)-1-Pyrroline-5-carboxylate + NADP+ + 2 H2O <=> L-Glutamate + NADPH + H+ (R00708, EC 1.2.1.88). Catalysed by RHH-type transcriptional regulator, proline utilization regulon repressor / proline dehydrogenase / delta 1-pyrroline-5-carboxylate dehydrogenase: C1707_10880.
- Pyruvate => L-Alanine. L-Alanine + NAD+ + H2O <=> Pyruvate + Ammonia + NADH + H+ (R00396, EC 1.4.1.1). Catalysed by alanine dehydrogenase: ald (C1707_05300).
- L-Aspartate <=> Oxaloacetate. L-Aspartate + 2-Oxoglutarate <=> Oxaloacetate + L-Glutamate (R00355, EC 2.6.1.1). Catalysed by aspartate aminotransferase: C1707_23685.
- L-Aspartate => Oxaloacetate. L-Aspartate + H2O + Oxygen <=> Oxaloacetate + Ammonia + Hydrogen peroxide (R00357, EC 1.4.3.16). Catalysed by L-aspartate oxidase: C1707_24520.
- L-Asparagine => L-Aspartate. L-Asparagine + H2O <=> L-Aspartate + Ammonia (R00485, EC 3.5.1.1). Catalysed by L-asparaginase / beta-aspartyl-peptidase: C1707_04735, C1707_12330, C1707_15410.
- L-Aspartate <=> D-Aspartate (R00491, EC 5.1.1.13). Catalysed by aspartate racemase: C1707_25100.
- L-Aspartate <=> L-Asparagine. ATP + L-Aspartate + L-Glutamine + H2O <=> AMP + Diphosphate + L-Asparagine + L-Glutamate (R00578, EC 6.3.5.4). Catalysed by asparagine synthase (glutamine-hydrolysing): C1707_08265, C1707_19510, C1707_21435.
- L-Aspartate => N6-(1,2-Dicarboxyethyl)-AMP. GTP + IMP + L-Aspartate <=> GDP + Orthophosphate + N6-(1,2-Dicarboxyethyl)-AMP (R01135, EC 6.3.4.4). Catalysed by adenylosuccinate synthase: C1707_02775.
- N6-(1,2-Dicarboxyethyl)-AMP => Fumarate. N6-(1,2-Dicarboxyethyl)-AMP <=> Fumarate + AMP (R01083, EC 4.3.2.2). Catalysed by adenylosuccinate lyase: C1707_11780.
- L-Aspartate => N-Carbamoyl-L-aspartate. Carbamoyl phosphate + L-Aspartate <=> Orthophosphate + N-Carbamoyl-L-aspartate (R01397, EC 2.1.3.2). Catalysed by aspartate carbamoyltransferase catalytic subunit: pyrB (C1707_22605).
- N-(L-Arginino)succinate => Fumarate. N-(L-Arginino)succinate <=> Fumarate + L-Arginine (R01086, EC 4.3.2.1). Catalysed by argininosuccinate lyase: argH (C1707_25530).

This pathway is Alanine, aspartate and glutamate metabolism - Caulobacter flavus.
KEGG pathway cfh00250
Class: Metabolism > Amino acid metabolism
